Organism: Ananas comosus
Source: MapMan bin assignment (PLAZA 5.0)

Genes assigned to this bin (1):
- LOC109712063 (armadillo repeat-containing protein 6)

MapMan bin: Cell cycle organisation > DNA replication > telomere replication > telomerase ribonucleoprotein complex > associated TERT:POT-interacting component ARM
Identifier: 13.2.5.1.3
Parent bin: Cell cycle organisation > DNA replication > telomere replication > telomerase ribonucleoprotein complex
